# OBART01G04210 targets (part 5 of 7)

Organism: Oryza barthii
Source: PlantRegMap
Method: promoter scan with the factor's binding motif, no further support

Genes with the motif in their promoter, continued:
OBART06G12950, OBART06G12980, OBART06G13010, OBART06G13030, OBART06G13040, OBART06G13050, OBART06G13070, OBART06G13110, OBART06G13130, OBART06G13150, OBART06G13280, OBART06G13290, OBART06G13330, OBART06G13340, OBART06G13350, OBART06G13360, OBART06G13380, OBART06G13420, OBART06G13470, OBART06G13480, OBART06G13510, OBART06G13530, OBART06G13540, OBART06G13600, OBART06G13640,
OBART06G13650, OBART06G13660, OBART06G13670, OBART06G13720, OBART06G13810, OBART06G13820, OBART06G13850, OBART06G13940, OBART06G13950, OBART06G13980, OBART06G14000, OBART06G14010, OBART06G14040, OBART06G14100, OBART06G14140, OBART06G14170, OBART06G14200, OBART06G14220, OBART06G14230, OBART06G14240, OBART06G14280, OBART06G14330, OBART06G14350, OBART06G14370, OBART06G14380,
OBART06G14470, OBART06G14500, OBART06G14600, OBART06G14630, OBART06G14640, OBART06G14790, OBART06G14870, OBART06G14880, OBART06G14990, OBART06G15000, OBART06G15020, OBART06G15050, OBART06G15070, OBART06G15110, OBART06G15170, OBART06G15210, OBART06G15240, OBART06G15250, OBART06G15280, OBART06G15290, OBART06G15300, OBART06G15320, OBART06G15410, OBART06G15480, OBART06G15520,
OBART06G15570, OBART06G15610, OBART06G15660, OBART06G15690, OBART06G15700, OBART06G15730, OBART06G15740, OBART06G15760, OBART06G15790, OBART06G15870, OBART06G15880, OBART06G15890, OBART06G15910, OBART06G15930, OBART06G15970, OBART06G16050, OBART06G16060, OBART06G16080, OBART06G16090, OBART06G16100, OBART06G16140, OBART06G16280, OBART06G16300, OBART06G16320, OBART06G16330,
OBART06G16360, OBART06G16370, OBART06G16380, OBART06G16390, OBART06G16410, OBART06G16440, OBART06G16480, OBART06G16500, OBART06G16510, OBART06G16540, OBART06G16610, OBART06G16640, OBART06G16660, OBART06G16670, OBART06G16690, OBART06G16710, OBART06G16780, OBART06G16800, OBART06G16830, OBART06G16850, OBART06G16870, OBART06G16890, OBART06G16900, OBART06G16930, OBART06G16960,
OBART06G16970, OBART06G16980, OBART06G17010, OBART06G17060, OBART06G17070, OBART06G17130, OBART06G17170, OBART06G17180, OBART06G17190, OBART06G17220, OBART06G17230, OBART06G17240, OBART06G17300, OBART06G17320, OBART06G17340, OBART06G17400, OBART06G17430, OBART06G17440, OBART06G17450, OBART06G17460, OBART06G17510, OBART06G17520, OBART06G17530, OBART06G17540, OBART06G17550,
OBART06G17580, OBART06G17590, OBART06G17610, OBART06G17710, OBART06G17750, OBART06G17810, OBART06G17820, OBART06G17830, OBART06G17840, OBART06G17850, OBART06G17880, OBART06G17910, OBART06G17970, OBART06G18000, OBART06G18010, OBART06G18040, OBART06G18050, OBART06G18110, OBART06G18120, OBART06G18130, OBART06G18140, OBART06G18180, OBART06G18190, OBART06G18200, OBART06G18220,
OBART06G18230, OBART06G18240, OBART06G18250, OBART06G18280, OBART06G18290, OBART06G18310, OBART06G18330, OBART06G18340, OBART06G18360, OBART06G18370, OBART06G18400, OBART06G18450, OBART06G18470, OBART06G18520, OBART06G18530, OBART06G18550, OBART06G18570, OBART06G18580, OBART06G18600, OBART06G18610, OBART06G18620, OBART06G18640, OBART06G18650, OBART06G18660, OBART06G18770,
OBART06G18780, OBART06G18790, OBART06G18800, OBART06G18820, OBART06G18840, OBART06G18890, OBART06G18900, OBART06G18920, OBART06G18950, OBART06G19030, OBART06G19040, OBART06G19090, OBART06G19140, OBART06G19160, OBART06G19290, OBART06G19300, OBART06G19320, OBART06G19340, OBART06G19360, OBART06G19370, OBART06G19420, OBART06G19530, OBART06G19560, OBART06G19570, OBART06G19630,
OBART06G19640, OBART06G19650, OBART06G19660, OBART06G19690, OBART06G19720, OBART06G19730, OBART06G19750, OBART06G19780, OBART06G19800, OBART06G19810, OBART06G19840, OBART06G19870, OBART06G19900, OBART06G19920, OBART06G19930, OBART06G19940, OBART06G19950, OBART06G19990, OBART06G20010, OBART06G20020, OBART06G20040, OBART06G20050, OBART06G20060, OBART06G20110, OBART06G20140,
OBART06G20170, OBART06G20180, OBART06G20190, OBART06G20200, OBART06G20210, OBART06G20220, OBART06G20260, OBART06G20280, OBART06G20290, OBART06G20300, OBART06G20320, OBART06G20330, OBART06G20340, OBART06G20420, OBART06G20430, OBART06G20450, OBART06G20460, OBART06G20470, OBART06G20480, OBART06G20520, OBART06G20530, OBART06G20550, OBART06G20590, OBART06G20620, OBART06G20640,
OBART06G20670, OBART06G20720, OBART06G20730, OBART06G20740, OBART06G20750, OBART06G20770, OBART06G20800, OBART06G20810, OBART06G20870, OBART06G20890, OBART06G20920, OBART06G20930, OBART06G20950, OBART06G20960, OBART06G21020, OBART06G21040, OBART06G21060, OBART06G21070, OBART06G21080, OBART06G21100, OBART06G21120, OBART06G21150, OBART06G21170, OBART06G21200, OBART06G21230,
OBART06G21240, OBART06G21260, OBART06G21270, OBART06G21310, OBART06G21330, OBART06G21340, OBART06G21350, OBART06G21370, OBART06G21380, OBART06G21400, OBART06G21450, OBART06G21480, OBART06G21500, OBART06G21510, OBART06G21530, OBART06G21640, OBART06G21670, OBART06G21680, OBART06G21690, OBART06G21730, OBART06G21770, OBART06G21780, OBART06G21810, OBART06G21830, OBART06G21850,
OBART06G21920, OBART06G21930, OBART06G21950, OBART06G21960, OBART06G21980, OBART06G21990, OBART06G22000, OBART06G22010, OBART06G22020, OBART06G22040, OBART06G22050, OBART06G22070, OBART06G22100, OBART06G22130, OBART06G22140, OBART06G22150, OBART06G22170, OBART06G22190, OBART06G22210, OBART06G22220, OBART06G22230, OBART06G22260, OBART06G22290, OBART06G22300, OBART06G22320,
OBART06G22420, OBART06G22480, OBART06G22490, OBART06G22540, OBART06G22550, OBART06G22590, OBART06G22610, OBART06G22640, OBART06G22650, OBART06G22710, OBART06G22720, OBART06G22730, OBART06G22750, OBART06G22770, OBART06G22790, OBART06G22820, OBART06G22850, OBART06G22870, OBART06G22890, OBART06G22910, OBART06G22920, OBART06G22930, OBART06G22970, OBART06G23000, OBART06G23010,
OBART06G23080, OBART06G23090, OBART06G23100, OBART06G23120, OBART06G23200, OBART06G23250, OBART06G23270, OBART06G23290, OBART06G23300, OBART06G23310, OBART06G23330, OBART06G23350, OBART06G23400, OBART06G23410, OBART06G23490, OBART06G23500, OBART06G23510, OBART06G23530, OBART06G23560, OBART06G23570, OBART06G23580, OBART06G23610, OBART06G23730, OBART06G23780, OBART06G23790,
OBART06G23810, OBART06G23820, OBART06G23850, OBART06G23870, OBART06G23880, OBART06G23900, OBART06G23910, OBART06G23940, OBART06G23980, OBART06G23990, OBART06G24000, OBART06G24020, OBART06G24030, OBART06G24040, OBART06G24050, OBART06G24080, OBART06G24130, OBART06G24190, OBART06G24220, OBART06G24240, OBART06G24250, OBART06G24280, OBART06G24310, OBART06G24340, OBART06G24360,
OBART06G24380, OBART06G24390, OBART06G24400, OBART06G24450, OBART06G24470, OBART06G24490, OBART06G24520, OBART06G24640, OBART06G24670, OBART06G24680, OBART06G24710, OBART06G24730, OBART06G24740, OBART06G24750, OBART06G24760, OBART06G24770, OBART06G24780, OBART06G24790, OBART06G24800, OBART06G24830, OBART06G24840, OBART06G24850, OBART06G24860, OBART06G24890, OBART06G24910,
OBART06G24950, OBART06G24960, OBART06G24980, OBART06G25020, OBART06G25080, OBART06G25110, OBART06G25140, OBART06G25150, OBART06G25160, OBART06G25180, OBART06G25190, OBART06G25200, OBART06G25210, OBART06G25220, OBART06G25250, OBART06G25260, OBART06G25280, OBART06G25300, OBART06G25310, OBART06G25320, OBART06G25350, OBART06G25360, OBART06G25370, OBART06G25380, OBART06G25400,
OBART06G25420, OBART06G25450, OBART06G25470, OBART06G25490, OBART06G25500, OBART06G25510, OBART06G25530, OBART06G25540, OBART06G25560, OBART06G25570, OBART06G25590, OBART06G25600, OBART06G25650, OBART06G25700, OBART06G25710, OBART06G25720, OBART06G25730, OBART06G25750, OBART06G25760, OBART06G25780, OBART06G25790, OBART06G25860, OBART06G25970, OBART06G26020, OBART06G26030,
OBART06G26040, OBART06G26070, OBART06G26080, OBART06G26120, OBART06G26160, OBART06G26190, OBART06G26200, OBART06G26220, OBART06G26240, OBART06G26250, OBART06G26270, OBART06G26280, OBART06G26290, OBART06G26300, OBART06G26310, OBART06G26330, OBART06G26350, OBART06G26360, OBART06G26380, OBART06G26400, OBART06G26440, OBART06G26460, OBART06G26490, OBART06G26500, OBART06G26530,
OBART06G26560, OBART06G26630, OBART06G26660, OBART06G26670, OBART06G26690, OBART06G26700, OBART06G26710, OBART06G26720, OBART06G26740, OBART06G26760, OBART06G26800, OBART06G26810, OBART06G26850, OBART06G26920, OBART06G26930, OBART06G26950, OBART06G26980, OBART06G27020, OBART06G27030, OBART06G27040, OBART06G27050, OBART06G27060, OBART06G27070, OBART06G27080, OBART06G27120,
OBART06G27130, OBART06G27140, OBART06G27150, OBART06G27160, OBART06G27200, OBART06G27210, OBART06G27220, OBART06G27230, OBART06G27250, OBART06G27260, OBART06G27270, OBART06G27300, OBART06G27320, OBART06G27330, OBART06G27350, OBART06G27360, OBART06G27400, OBART06G27420, OBART06G27440, OBART06G27480, OBART06G27490, OBART06G27500, OBART06G27540, OBART06G27550, OBART06G27560,
OBART06G27570, OBART06G27590, OBART06G27670, OBART06G27680, OBART06G27730, OBART06G27770, OBART06G27780, OBART06G27790, OBART06G27810, OBART06G27850, OBART06G27860, OBART06G27870, OBART06G27900, OBART06G27920, OBART06G27930, OBART06G27950, OBART06G27960, OBART06G27990, OBART06G28030, OBART06G28040, OBART06G28110, OBART06G28120, OBART06G28140, OBART06G28150, OBART06G28170,
OBART06G28210, OBART06G28220, OBART06G28230, OBART06G28240, OBART06G28250, OBART06G28280, OBART06G28320, OBART06G28330, OBART06G28340, OBART06G28370, OBART06G28380, OBART06G28390, OBART06G28410, OBART07G00010, OBART07G00040, OBART07G00100, OBART07G00110, OBART07G00120, OBART07G00130, OBART07G00150, OBART07G00160, OBART07G00180, OBART07G00190, OBART07G00220, OBART07G00240,
OBART07G00260, OBART07G00330, OBART07G00360, OBART07G00390, OBART07G00430, OBART07G00440, OBART07G00470, OBART07G00590, OBART07G00610, OBART07G00640, OBART07G00660, OBART07G00680, OBART07G00720, OBART07G00760, OBART07G00780, OBART07G00800, OBART07G00820, OBART07G00850, OBART07G00920, OBART07G00950, OBART07G01000, OBART07G01050, OBART07G01100, OBART07G01110, OBART07G01130,
OBART07G01140, OBART07G01150, OBART07G01180, OBART07G01190, OBART07G01210, OBART07G01300, OBART07G01310, OBART07G01320, OBART07G01340, OBART07G01400, OBART07G01410, OBART07G01460, OBART07G01480, OBART07G01570, OBART07G01590, OBART07G01600, OBART07G01630, OBART07G01640, OBART07G01680, OBART07G01690, OBART07G01700, OBART07G01710, OBART07G01730, OBART07G01740, OBART07G01750,
OBART07G01760, OBART07G01770, OBART07G01780, OBART07G01800, OBART07G01810, OBART07G01820, OBART07G01870, OBART07G01920, OBART07G01930, OBART07G02130, OBART07G02210, OBART07G02220, OBART07G02230, OBART07G02240, OBART07G02250, OBART07G02260, OBART07G02270, OBART07G02290, OBART07G02320, OBART07G02330, OBART07G02340, OBART07G02370, OBART07G02380, OBART07G02400, OBART07G02420,
OBART07G02430, OBART07G02460, OBART07G02470, OBART07G02530, OBART07G02630, OBART07G02640, OBART07G02650, OBART07G02700, OBART07G02730, OBART07G02740, OBART07G02750, OBART07G02770, OBART07G02790, OBART07G02820, OBART07G02830, OBART07G02850, OBART07G02870, OBART07G02890, OBART07G02900, OBART07G02930, OBART07G02940, OBART07G02950, OBART07G02960, OBART07G02970, OBART07G02980,
OBART07G03040, OBART07G03050, OBART07G03080, OBART07G03100, OBART07G03110, OBART07G03130, OBART07G03150, OBART07G03170, OBART07G03180, OBART07G03200, OBART07G03210, OBART07G03240, OBART07G03260, OBART07G03290, OBART07G03320, OBART07G03340, OBART07G03380, OBART07G03390, OBART07G03400, OBART07G03430, OBART07G03460, OBART07G03470, OBART07G03480, OBART07G03490, OBART07G03500,
OBART07G03510, OBART07G03530, OBART07G03560, OBART07G03580, OBART07G03590, OBART07G03610, OBART07G03620, OBART07G03630, OBART07G03640, OBART07G03660, OBART07G03670, OBART07G03680, OBART07G03720, OBART07G03730, OBART07G03750, OBART07G03770, OBART07G03780, OBART07G03820, OBART07G03840, OBART07G03880, OBART07G03890, OBART07G03900, OBART07G03910, OBART07G03920, OBART07G03930,
OBART07G03990, OBART07G04000, OBART07G04050, OBART07G04060, OBART07G04080, OBART07G04090, OBART07G04140, OBART07G04150, OBART07G04160, OBART07G04190, OBART07G04200, OBART07G04210, OBART07G04230, OBART07G04240, OBART07G04290, OBART07G04310, OBART07G04340, OBART07G04350, OBART07G04370, OBART07G04400, OBART07G04430, OBART07G04450, OBART07G04490, OBART07G04500, OBART07G04510,
OBART07G04520, OBART07G04530, OBART07G04570, OBART07G04590, OBART07G04620, OBART07G04630, OBART07G04640, OBART07G04660, OBART07G04690, OBART07G04730, OBART07G04760, OBART07G04790, OBART07G04830, OBART07G04870, OBART07G04890, OBART07G04900, OBART07G04920, OBART07G04950, OBART07G04960, OBART07G04970, OBART07G04980, OBART07G05000, OBART07G05020, OBART07G05040, OBART07G05060,
OBART07G05080, OBART07G05140, OBART07G05150, OBART07G05160, OBART07G05170, OBART07G05180, OBART07G05210, OBART07G05230, OBART07G05250, OBART07G05260, OBART07G05270, OBART07G05280, OBART07G05300, OBART07G05320, OBART07G05350, OBART07G05360, OBART07G05370, OBART07G05410, OBART07G05420, OBART07G05430, OBART07G05490, OBART07G05500, OBART07G05510, OBART07G05520, OBART07G05550,
OBART07G05560, OBART07G05630, OBART07G05670, OBART07G05680, OBART07G05700, OBART07G05770, OBART07G05790, OBART07G05830, OBART07G05860, OBART07G05880, OBART07G05890, OBART07G05900, OBART07G05960, OBART07G05980, OBART07G05990, OBART07G06000, OBART07G06010, OBART07G06030, OBART07G06040, OBART07G06140, OBART07G06150, OBART07G06170, OBART07G06180, OBART07G06190, OBART07G06220,
OBART07G06230, OBART07G06240, OBART07G06250, OBART07G06260, OBART07G06290, OBART07G06300, OBART07G06340, OBART07G06420, OBART07G06450, OBART07G06480, OBART07G06500, OBART07G06520, OBART07G06550, OBART07G06580, OBART07G06590, OBART07G06620, OBART07G06630, OBART07G06640, OBART07G06650, OBART07G06660, OBART07G06680, OBART07G06720, OBART07G06730, OBART07G06740, OBART07G06840,
OBART07G06850, OBART07G06930, OBART07G06960, OBART07G06980, OBART07G06990, OBART07G07030, OBART07G07050, OBART07G07110, OBART07G07140, OBART07G07150, OBART07G07170, OBART07G07210, OBART07G07300, OBART07G07310, OBART07G07360, OBART07G07390, OBART07G07410, OBART07G07420, OBART07G07430, OBART07G07580, OBART07G07590, OBART07G07630, OBART07G07670, OBART07G07680, OBART07G07700,
OBART07G07710, OBART07G07720, OBART07G07740, OBART07G07750, OBART07G07770, OBART07G07800, OBART07G07810, OBART07G07820, OBART07G07850, OBART07G07860, OBART07G07870, OBART07G07880, OBART07G07890, OBART07G07900, OBART07G07930, OBART07G07960, OBART07G08000, OBART07G08010, OBART07G08040, OBART07G08080, OBART07G08090, OBART07G08150, OBART07G08320, OBART07G08330, OBART07G08350,
OBART07G08360, OBART07G08370, OBART07G08380, OBART07G08390, OBART07G08400, OBART07G08410, OBART07G08430, OBART07G08510, OBART07G08520, OBART07G08530, OBART07G08540, OBART07G08550, OBART07G08560, OBART07G08590, OBART07G08610, OBART07G08660, OBART07G08670, OBART07G08700, OBART07G08720, OBART07G08760, OBART07G08770, OBART07G08820, OBART07G08850, OBART07G08900, OBART07G08910,
OBART07G08920, OBART07G08930, OBART07G08940, OBART07G09000, OBART07G09060, OBART07G09110, OBART07G09120, OBART07G09200, OBART07G09210, OBART07G09380, OBART07G09390, OBART07G09410, OBART07G09430, OBART07G09460, OBART07G09470, OBART07G09480, OBART07G09510, OBART07G09530, OBART07G09550, OBART07G09610, OBART07G09620, OBART07G09640, OBART07G09670, OBART07G09680, OBART07G09690,
OBART07G09720, OBART07G09750, OBART07G09880, OBART07G09980, OBART07G10010, OBART07G10030, OBART07G10070, OBART07G10090, OBART07G10140, OBART07G10200, OBART07G10210, OBART07G10230, OBART07G10290, OBART07G10300, OBART07G10330, OBART07G10410, OBART07G10420, OBART07G10440, OBART07G10520, OBART07G10540, OBART07G10560, OBART07G10570, OBART07G10590, OBART07G10710, OBART07G10770,
OBART07G10800, OBART07G10830, OBART07G10930, OBART07G10940, OBART07G10980, OBART07G11030, OBART07G11060, OBART07G11070, OBART07G11100, OBART07G11110, OBART07G11120, OBART07G11130, OBART07G11140, OBART07G11160, OBART07G11200, OBART07G11210, OBART07G11220, OBART07G11290, OBART07G11300, OBART07G11310, OBART07G11330, OBART07G11340, OBART07G11380, OBART07G11470, OBART07G11480,
OBART07G11500, OBART07G11520, OBART07G11530, OBART07G11560, OBART07G11610, OBART07G11650, OBART07G11680, OBART07G11690, OBART07G11720, OBART07G11730, OBART07G11790, OBART07G11800, OBART07G11850, OBART07G11950, OBART07G11970, OBART07G11990, OBART07G12000, OBART07G12010, OBART07G12040, OBART07G12070, OBART07G12150, OBART07G12160, OBART07G12180, OBART07G12200, OBART07G12210,
OBART07G12230, OBART07G12240, OBART07G12250, OBART07G12260, OBART07G12290, OBART07G12310, OBART07G12340, OBART07G12380, OBART07G12410, OBART07G12430, OBART07G12500, OBART07G12510, OBART07G12520, OBART07G12550, OBART07G12570, OBART07G12580, OBART07G12650, OBART07G12690, OBART07G12710, OBART07G12780, OBART07G12790, OBART07G12820, OBART07G12830, OBART07G12860, OBART07G12920,
OBART07G12930, OBART07G12940, OBART07G12970, OBART07G12990, OBART07G13000, OBART07G13010, OBART07G13030, OBART07G13070, OBART07G13080, OBART07G13090, OBART07G13120, OBART07G13230, OBART07G13250, OBART07G13290, OBART07G13300, OBART07G13320, OBART07G13360, OBART07G13370, OBART07G13380, OBART07G13440, OBART07G13450, OBART07G13480, OBART07G13550, OBART07G13630, OBART07G13690,
OBART07G13700, OBART07G13740, OBART07G13750, OBART07G13760, OBART07G13770, OBART07G13780, OBART07G13800, OBART07G13810, OBART07G13850, OBART07G13860, OBART07G13870, OBART07G13900, OBART07G13910, OBART07G13920, OBART07G13930, OBART07G13950, OBART07G13960, OBART07G13970, OBART07G13980, OBART07G14000, OBART07G14010, OBART07G14020, OBART07G14040, OBART07G14050, OBART07G14090,
OBART07G14100, OBART07G14110, OBART07G14120, OBART07G14130, OBART07G14150, OBART07G14190, OBART07G14200, OBART07G14220, OBART07G14260, OBART07G14270, OBART07G14320, OBART07G14340, OBART07G14350, OBART07G14410, OBART07G14450, OBART07G14460, OBART07G14500, OBART07G14540, OBART07G14570, OBART07G14580, OBART07G14600, OBART07G14610, OBART07G14620, OBART07G14630, OBART07G14700,
OBART07G14740, OBART07G14760, OBART07G14770, OBART07G14790, OBART07G14810, OBART07G14860, OBART07G14920, OBART07G14960, OBART07G14990, OBART07G15010, OBART07G15030, OBART07G15050, OBART07G15060, OBART07G15070, OBART07G15110, OBART07G15130, OBART07G15140, OBART07G15150, OBART07G15170, OBART07G15190, OBART07G15230, OBART07G15260, OBART07G15300, OBART07G15310, OBART07G15320,
OBART07G15330, OBART07G15340, OBART07G15350, OBART07G15370, OBART07G15380, OBART07G15450, OBART07G15460, OBART07G15510, OBART07G15530, OBART07G15560, OBART07G15570, OBART07G15610, OBART07G15620, OBART07G15630, OBART07G15660, OBART07G15670, OBART07G15690, OBART07G15720, OBART07G15750, OBART07G15760, OBART07G15770, OBART07G15780, OBART07G15790, OBART07G15800, OBART07G15810,
OBART07G15820, OBART07G15840, OBART07G15860, OBART07G15890, OBART07G15930, OBART07G15960, OBART07G15990, OBART07G16000, OBART07G16030, OBART07G16040, OBART07G16050, OBART07G16060, OBART07G16090, OBART07G16100, OBART07G16110, OBART07G16120, OBART07G16130, OBART07G16150, OBART07G16160, OBART07G16210, OBART07G16220, OBART07G16240, OBART07G16260, OBART07G16280, OBART07G16290,
OBART07G16300, OBART07G16330, OBART07G16350, OBART07G16360, OBART07G16420, OBART07G16490, OBART07G16540, OBART07G16570, OBART07G16590, OBART07G16630, OBART07G16660, OBART07G16670, OBART07G16710, OBART07G16800, OBART07G16810, OBART07G16820, OBART07G16880, OBART07G16900, OBART07G16910, OBART07G16930, OBART07G16980, OBART07G17000, OBART07G17010, OBART07G17250, OBART07G17260,
OBART07G17310, OBART07G17320, OBART07G17360, OBART07G17410, OBART07G17450, OBART07G17460, OBART07G17510, OBART07G17530, OBART07G17540, OBART07G17550, OBART07G17560, OBART07G17590, OBART07G17610, OBART07G17620, OBART07G17630, OBART07G17680, OBART07G17720, OBART07G17740, OBART07G17750, OBART07G17770, OBART07G17800, OBART07G17810, OBART07G17820, OBART07G17860, OBART07G17870,
OBART07G17890, OBART07G17910, OBART07G17920, OBART07G17970, OBART07G17980, OBART07G17990, OBART07G18000, OBART07G18010, OBART07G18020, OBART07G18030, OBART07G18050, OBART07G18070, OBART07G18080, OBART07G18110, OBART07G18120, OBART07G18140, OBART07G18230, OBART07G18270, OBART07G18290, OBART07G18300, OBART07G18310, OBART07G18330, OBART07G18380, OBART07G18400, OBART07G18460,
OBART07G18470, OBART07G18480, OBART07G18540, OBART07G18560, OBART07G18570, OBART07G18580, OBART07G18590, OBART07G18610, OBART07G18640, OBART07G18650, OBART07G18660, OBART07G18690, OBART07G18700, OBART07G18740, OBART07G18790, OBART07G18820, OBART07G18830, OBART07G18850, OBART07G18890, OBART07G18920, OBART07G18940, OBART07G18960, OBART07G18990, OBART07G19010, OBART07G19020,
OBART07G19030, OBART07G19040, OBART07G19050, OBART07G19100, OBART07G19140, OBART07G19170, OBART07G19180, OBART07G19190, OBART07G19200, OBART07G19220, OBART07G19300, OBART07G19310, OBART07G19340, OBART07G19400, OBART07G19440, OBART07G19470, OBART07G19480, OBART07G19500, OBART07G19530, OBART07G19550, OBART07G19580, OBART07G19610, OBART07G19620, OBART07G19690, OBART07G19730,
OBART07G19740, OBART07G19760, OBART07G19780, OBART07G19820, OBART07G19850, OBART07G19870, OBART07G19890, OBART07G19920, OBART07G19950, OBART07G19970, OBART07G19980, OBART07G19990, OBART07G20010, OBART07G20020, OBART07G20030, OBART07G20070, OBART07G20140, OBART07G20190, OBART07G20200, OBART07G20210, OBART07G20270, OBART07G20290, OBART07G20300, OBART07G20320, OBART07G20330,
OBART07G20340, OBART07G20360, OBART07G20400, OBART07G20410, OBART07G20420, OBART07G20440, OBART07G20450, OBART07G20490, OBART07G20510, OBART07G20520, OBART07G20570, OBART07G20580, OBART07G20590, OBART07G20610, OBART07G20650, OBART07G20660, OBART07G20680, OBART07G20710, OBART07G20740, OBART07G20780, OBART07G20800, OBART07G20840, OBART07G20850, OBART07G20870, OBART07G20880,
OBART07G20910, OBART07G20920, OBART07G20940, OBART07G20950, OBART07G20970, OBART07G21000, OBART07G21010, OBART07G21020, OBART07G21040, OBART07G21060, OBART07G21070, OBART07G21100, OBART07G21110, OBART07G21180, OBART07G21260, OBART07G21290, OBART07G21320, OBART07G21330, OBART07G21340, OBART07G21370, OBART07G21380, OBART07G21390, OBART07G21400, OBART07G21440, OBART07G21470,
OBART07G21490, OBART07G21510, OBART07G21540, OBART07G21550, OBART07G21570, OBART07G21580, OBART07G21590, OBART07G21600, OBART07G21610, OBART07G21640, OBART07G21670, OBART07G21690, OBART07G21700, OBART07G21710, OBART07G21750, OBART07G21770, OBART07G21790, OBART07G21800, OBART07G21820, OBART07G21870, OBART07G21880, OBART07G21890, OBART07G21900, OBART07G21910, OBART07G21920,
OBART07G21930, OBART07G21940, OBART07G21950, OBART07G21980, OBART07G22020, OBART07G22030, OBART07G22040, OBART07G22050, OBART07G22060, OBART07G22160, OBART07G22170, OBART07G22220, OBART07G22250, OBART07G22270, OBART07G22290, OBART07G22300, OBART07G22310, OBART07G22320, OBART07G22330, OBART07G22340, OBART07G22350, OBART07G22440, OBART07G22450, OBART07G22480, OBART07G22490,
OBART07G22510, OBART07G22540, OBART07G22560, OBART07G22570, OBART07G22610, OBART07G22650, OBART07G22660, OBART07G22680, OBART07G22690, OBART07G22700, OBART07G22710, OBART07G22750, OBART07G22770, OBART07G22780, OBART07G22800, OBART07G22830, OBART07G22840, OBART07G22880, OBART07G22890, OBART07G22900, OBART07G22930, OBART07G22950, OBART07G22970, OBART07G22990, OBART07G23000,
OBART07G23010, OBART07G23030, OBART07G23040, OBART07G23100, OBART07G23120, OBART07G23130, OBART07G23190, OBART07G23230, OBART07G23240, OBART07G23300, OBART07G23310, OBART07G23330, OBART07G23370, OBART07G23410, OBART07G23420, OBART07G23430, OBART07G23440, OBART07G23460, OBART07G23470, OBART07G23530, OBART07G23550, OBART07G23560, OBART07G23570, OBART07G23580, OBART07G23610,
OBART07G23670, OBART07G23680, OBART07G23740, OBART07G23750, OBART07G23780, OBART07G23790, OBART07G23800, OBART07G23810, OBART07G23850, OBART07G23860, OBART07G23920, OBART07G23940, OBART07G23970, OBART07G24040, OBART07G24060, OBART07G24070, OBART07G24080, OBART07G24100, OBART07G24110, OBART07G24140, OBART07G24170, OBART07G24200, OBART07G24230, OBART07G24270, OBART07G24290,
OBART07G24300, OBART07G24320, OBART07G24330, OBART07G24340, OBART07G24350, OBART07G24360, OBART07G24390, OBART07G24400, OBART07G24410, OBART07G24440, OBART07G24450, OBART07G24460, OBART07G24470, OBART07G24530, OBART07G24570, OBART07G24630, OBART07G24660, OBART07G24760, OBART07G24770, OBART07G24790, OBART07G24820, OBART07G24830, OBART07G24840, OBART07G24850, OBART07G24860,
OBART07G24880, OBART07G24900, OBART07G24910, OBART07G24990, OBART07G25000, OBART07G25030, OBART07G25050, OBART07G25060, OBART07G25070, OBART07G25080, OBART07G25090, OBART07G25100, OBART07G25110, OBART07G25120, OBART07G25130, OBART07G25140, OBART07G25180, OBART07G25210, OBART07G25220, OBART07G25230, OBART07G25240, OBART07G25270, OBART07G25290, OBART07G25300, OBART07G25310,
OBART07G25350, OBART07G25360, OBART07G25370, OBART07G25380, OBART07G25390, OBART07G25420, OBART07G25460, OBART07G25490, OBART07G25600, OBART07G25640, OBART07G25660, OBART07G25730, OBART07G25740, OBART07G25750, OBART07G25790, OBART07G25810, OBART07G25820, OBART07G25830, OBART07G25860, OBART07G25870, OBART07G25900, OBART07G25920, OBART07G25980, OBART07G26050, OBART07G26070,
OBART07G26110, OBART07G26130, OBART07G26150, OBART07G26160, OBART07G26200, OBART07G26300, OBART07G26340, OBART07G26360, OBART07G26380, OBART07G26400, OBART07G26410, OBART07G26420, OBART07G26430, OBART07G26460, OBART07G26470, OBART07G26500, OBART07G26560, OBART07G26570, OBART07G26620, OBART07G26650, OBART07G26680, OBART07G26700, OBART07G26720, OBART07G26730, OBART07G26750,
OBART07G26830, OBART07G26840, OBART07G26880, OBART07G26910, OBART07G26920, OBART07G26940, OBART07G26950, OBART07G27000, OBART07G27010, OBART07G27020, OBART07G27030, OBART07G27050, OBART07G27070, OBART07G27140, OBART07G27160, OBART07G27170, OBART07G27210, OBART07G27230, OBART07G27240, OBART07G27250, OBART07G27260, OBART07G27270, OBART07G27290, OBART07G27300, OBART07G27320,
OBART07G27330, OBART07G27420, OBART07G27440, OBART07G27470, OBART07G27500, OBART08G00020, OBART08G00060, OBART08G00070, OBART08G00090, OBART08G00100, OBART08G00110, OBART08G00150, OBART08G00160, OBART08G00180, OBART08G00200, OBART08G00220, OBART08G00240, OBART08G00250, OBART08G00300, OBART08G00480, OBART08G00490, OBART08G00550, OBART08G00560, OBART08G00580, OBART08G00590,
OBART08G00610, OBART08G00670, OBART08G00720, OBART08G00750, OBART08G00780, OBART08G00800, OBART08G00860, OBART08G00880, OBART08G00890, OBART08G00900, OBART08G00940, OBART08G00950, OBART08G00980, OBART08G01000, OBART08G01020, OBART08G01030, OBART08G01060, OBART08G01160, OBART08G01170, OBART08G01180, OBART08G01200, OBART08G01210, OBART08G01220, OBART08G01230, OBART08G01270,
OBART08G01280, OBART08G01300, OBART08G01310, OBART08G01330, OBART08G01370, OBART08G01380, OBART08G01440, OBART08G01450, OBART08G01520, OBART08G01530, OBART08G01590, OBART08G01600, OBART08G01610, OBART08G01620, OBART08G01640, OBART08G01700, OBART08G01730, OBART08G01740, OBART08G01750, OBART08G01770, OBART08G01780, OBART08G01790, OBART08G01830, OBART08G01850, OBART08G01880,
OBART08G01890, OBART08G01910, OBART08G01920, OBART08G01980, OBART08G02000, OBART08G02010, OBART08G02020, OBART08G02030, OBART08G02050, OBART08G02120, OBART08G02130, OBART08G02180, OBART08G02190, OBART08G02200, OBART08G02240, OBART08G02250, OBART08G02260, OBART08G02270, OBART08G02280, OBART08G02330, OBART08G02360, OBART08G02370, OBART08G02440, OBART08G02460, OBART08G02500,
OBART08G02520, OBART08G02530, OBART08G02540, OBART08G02580, OBART08G02590, OBART08G02610, OBART08G02620, OBART08G02660, OBART08G02670, OBART08G02680, OBART08G02700, OBART08G02750, OBART08G02780, OBART08G02790, OBART08G02800, OBART08G02810, OBART08G02910, OBART08G02960, OBART08G02990, OBART08G03000, OBART08G03010, OBART08G03030, OBART08G03040, OBART08G03050, OBART08G03070,
OBART08G03090, OBART08G03160, OBART08G03180, OBART08G03190, OBART08G03200, OBART08G03220, OBART08G03240, OBART08G03250, OBART08G03270, OBART08G03320, OBART08G03330, OBART08G03350, OBART08G03380, OBART08G03390, OBART08G03400, OBART08G03410, OBART08G03420, OBART08G03430, OBART08G03450, OBART08G03460, OBART08G03490, OBART08G03500, OBART08G03510, OBART08G03530, OBART08G03540,
OBART08G03570, OBART08G03600, OBART08G03610, OBART08G03640, OBART08G03660, OBART08G03690, OBART08G03760, OBART08G03780, OBART08G03800, OBART08G03820, OBART08G03850, OBART08G03870, OBART08G03900, OBART08G03910, OBART08G03930, OBART08G03950, OBART08G03960, OBART08G03980, OBART08G03990, OBART08G04000, OBART08G04010, OBART08G04020, OBART08G04050, OBART08G04060, OBART08G04070,
OBART08G04200, OBART08G04210, OBART08G04230, OBART08G04310, OBART08G04340, OBART08G04350, OBART08G04360, OBART08G04420, OBART08G04430, OBART08G04480, OBART08G04500, OBART08G04520, OBART08G04530, OBART08G04540, OBART08G04570, OBART08G04580, OBART08G04590, OBART08G04620, OBART08G04650, OBART08G04670, OBART08G04680, OBART08G04700, OBART08G04710, OBART08G04740, OBART08G04760,
OBART08G04780, OBART08G04800, OBART08G04810, OBART08G04850, OBART08G04870, OBART08G04910, OBART08G04920, OBART08G04950, OBART08G04960, OBART08G04980, OBART08G04990, OBART08G05070, OBART08G05090, OBART08G05110, OBART08G05130, OBART08G05170, OBART08G05260, OBART08G05270, OBART08G05290, OBART08G05300, OBART08G05330, OBART08G05360, OBART08G05400, OBART08G05410, OBART08G05420,
OBART08G05470, OBART08G05530, OBART08G05540, OBART08G05570, OBART08G05600, OBART08G05620, OBART08G05630, OBART08G05740, OBART08G05780, OBART08G05790, OBART08G05820, OBART08G05860, OBART08G05900, OBART08G05950, OBART08G05960, OBART08G05980, OBART08G06040, OBART08G06070, OBART08G06090, OBART08G06100, OBART08G06130, OBART08G06150, OBART08G06180, OBART08G06280, OBART08G06290,
OBART08G06320, OBART08G06380, OBART08G06400, OBART08G06440, OBART08G06490, OBART08G06500, OBART08G06560, OBART08G06610, OBART08G06620, OBART08G06640, OBART08G06680, OBART08G06720, OBART08G06750, OBART08G06770, OBART08G06790, OBART08G06820, OBART08G06860, OBART08G06880, OBART08G06920, OBART08G06960, OBART08G07000, OBART08G07010, OBART08G07060, OBART08G07090, OBART08G07110,
OBART08G07140, OBART08G07190, OBART08G07200, OBART08G07210, OBART08G07220, OBART08G07240, OBART08G07270, OBART08G07310, OBART08G07340, OBART08G07350, OBART08G07410, OBART08G07420, OBART08G07430, OBART08G07450, OBART08G07460, OBART08G07530, OBART08G07550, OBART08G07590, OBART08G07610, OBART08G07650, OBART08G07670, OBART08G07690, OBART08G07700, OBART08G07710, OBART08G07720
